Gluconeogenesis in Paraclostridium bifermentans

Class: Carbohydrate biosynthesis. Proteins placed by automatic annotation (unreviewed entries).

Member: fructose-bisphosphatase (EC 3.1.3.11). Genes: fbp (D4A35_03585, A0A5P3XBK1)
  beta-D-fructose 1,6-bisphosphate + H2O = beta-D-fructose 6-phosphate + phosphate [RHEA:11064]
Member: glucose-6-phosphate isomerase (EC 5.3.1.9). Genes: pgi (D4A35_08690, A0A5P3XF96)
  alpha-D-glucose 6-phosphate = beta-D-fructose 6-phosphate [RHEA:11816]
Member: triose-phosphate isomerase (EC 5.3.1.1). Genes: tpi (Q64G22), tpiA (D4A35_08465, A0A5P3XF56)
  D-glyceraldehyde 3-phosphate = dihydroxyacetone phosphate [RHEA:18585]
Member: phosphoenolpyruvate carboxykinase (ATP) (EC 4.1.1.49). Genes: D4A35_04800 (A0A5P3XC90)
  oxaloacetate + ATP = phosphoenolpyruvate + ADP + CO2 [RHEA:18617]
Member: L-serine ammonia-lyase (EC 4.3.1.17). Genes: sdaAB (D4A35_06875, A0A1X2JHM9)
  L-serine = pyruvate + NH4(+) [RHEA:19169]
Member: pyruvate carboxylase (EC 6.4.1.1). Genes: D4A35_06080 (A0A5P3XC17)
  hydrogencarbonate + pyruvate + ATP = oxaloacetate + ADP + phosphate + H(+) [RHEA:20844]
